One subsystem of 16bestgem Desmarestia herbacea MALE, a genome-scale metabolic model of Desmarestia herbacea: 3 reactions and 17 genes.

1. Acetyl-CoA:acetyl-CoA C-acetyltransferase
   2 acetyl-CoA <=> acetoacetyl-CoA + CoA  (cytosol)
   Genes: (D_herbacea_M_contig56_12732_1) or (D_herbacea_M_contig128_1844_1 and D_herbacea_M_contig128_1843_1) or (D_herbacea_M_contig143_2588_1) or (D_herbacea_M_contig31_8364_1) or (D_herbacea_M_contig51_12109_1) or (D_herbacea_M_contig372_9582_1) or (D_herbacea_M_contig67_13925_1) or (D_herbacea_M_contig128_1844_1) or (D_herbacea_M_contig2_4986_1)

2. (S)-3-Hydroxy-3-methylglutaryl-CoA acetoacetyl-CoA-lyase
   acetoacetyl-CoA + H2O + acetyl-CoA <=> H+ + CoA + (S)-3-hydroxy-3-methylglutaryl-CoA  (cytosol)
   Genes: (D_herbacea_M_contig5_11823_1 and D_herbacea_M_contig5_11824_1) or (D_herbacea_M_contig123_1620_1 and D_herbacea_M_contig123_1621_1) or (D_herbacea_M_contig335_8939_1 and D_herbacea_M_contig216_5735_1) or (D_herbacea_M_contig216_5735_1) or (D_herbacea_M_contig123_1620_1) or (D_herbacea_M_contig335_8939_1) or (D_herbacea_M_contig123_1621_1)

3. (S)-3-Hydroxy-3-methylglutaryl-CoA acetoacetate-lyase
   (S)-3-hydroxy-3-methylglutaryl-CoA => acetoacetate + acetyl-CoA  (cytosol)
   Genes: (D_herbacea_M_contig88_15521_1) or (D_herbacea_M_contig176_4062_1)

Subsystem: ketogenesis